# Protein biosynthesis > organelle machinery > mitochondrial ribosome > small ribosomal subunit proteome > component mtRPS15

Organism: Erigeron canadensis
Source: MapMan bin assignment (PLAZA 5.0)

Genes assigned to this bin (1):
- ECA232G5052

Identifier: 17.7.1.2.13
Parent bin: Protein biosynthesis > organelle machinery > mitochondrial ribosome > small ribosomal subunit proteome
